LPS core biosynthesis in Candidatus Methylacidithermus pantelleriae

Class: Bacterial outer membrane biogenesis. Proteins placed by automatic annotation (unreviewed entries).

Member: lipid IVA 3-deoxy-D-manno-octulosonic acid transferase (EC 2.4.99.12). Genes: MPNT_20032 (A0A8J2BMA2)
  lipid IVA (E. coli) + CMP-3-deoxy-beta-D-manno-octulosonate = alpha-Kdo-(2->6)-lipid IVA (E. coli) + CMP + H(+) [RHEA:28066]
